Methionine biosynthesis in Abyssicoccus albus S31

Genome GCF_001989575.1 (Bacilli); 3 of 10 orthologous groups present.

- MetC, Cystathionine gamma-synthase (COG0626; EC 2.5.1.48): BVH56_RS07765 (WP_077140892.1, 380 aa)
- MetE, Methionine synthase II (cobalamin-independent) (COG0620; EC 2.1.1.14): BVH56_RS00985 (WP_077139702.1, 367 aa)
- MetK, S-adenosylmethionine synthetase (COG0192; EC 2.5.1.6): BVH56_RS06185 (WP_077140614.1, 398 aa)
Not found in this genome: ThrA (COG0460), MetA (COG1897), MET2 (COG2021), MET17 (COG2873), MetH1 (COG0646), MetH2 (COG1410), MetK2 (COG1812)
